Pathway: Base excision repair - Candidatus Saccharibacteria bacterium RAAC3_TM7_1
KEGG pathway sbe03410
Organism: Candidatus Saccharibacteria bacterium RAAC3_TM7_1 (Prokaryotes > Bacteria > Bacteria incertae sedis > unclassified Saccharibacteria)
The steps and any description are KEGG's general ones. This genome's genes are matched to them by orthology.
Class: Genetic Information Processing > Replication and repair

Base excision repair (BER) is the predominant DNA damage repair pathway for the processing of small base lesions, derived from oxidation and alkylation damages. BER is normally defined as DNA repair initiated by lesion-specific DNA glycosylases and completed by either of the two sub-pathways: short-patch BER where only one nucleotide is replaced and long-patch BER where 2-13 nucleotides are replaced. Each sub-pathway of BER relies on the formation of protein complexes that assemble at the site of the DNA lesion and facilitate repair in a coordinated fashion. This process of complex formation appears to provide an increase in specificity and efficiency to the BER pathway, thereby facilitating the maintenance of genome integrity by preventing the accumulation of highly toxic repair intermediates.

Genes:
* RAAC3_TM7C01G0407: formamidopyrimidine-DNA glycosylase [K10563; EC 3.2.2.23, 4.2.99.18]
* RAAC3_TM7C01G0037: DNA-3-methyladenine glycosylase II [K01247; EC 3.2.2.21]
* RAAC3_TM7C01G0416: Phage SPO1 DNA polymerase-related protein [K21929; EC 3.2.2.27]
* RAAC3_TM7C01G0668: Exodeoxyribonuclease III Xth [K01142; EC 3.1.11.2]
* RAAC3_TM7C01G0521: single-stranded-DNA-specific exonuclease RecJ [K07462; EC 3.1.-.-]
* RAAC3_TM7C01G0016: DNA ligase [K01972; EC 6.5.1.2]
